N(7)-methylguanine-tRNA biosynthesis in Jonquetella anthropi DSM 22815

Class: tRNA modification. Proteins placed by automatic annotation (unreviewed entries).

Member: tRNA (guanine(46)-N(7))-methyltransferase (EC 2.1.1.33). Genes: trmB (JonanDRAFT_0557, H0UJV1)
  guanosine(46) in tRNA + S-adenosyl-L-methionine = N(7)-methylguanosine(46) in tRNA + S-adenosyl-L-homocysteine [RHEA:42708]
